Gut microbiome atlas model msp_1994: Reactions with no subsystem (part 2 of 2)
Organism: unclassified Prevotella (metagenomic species pangenome msp_1994)
293 reactions.

reaction | equation | compartment | EC | gene rule | PMID
rxn08929: murein L,D-carboxypeptidase (murein4p3p) (periplasm) | H2O + two linked disacharide tetrapeptide and tripeptide murein units (uncrosslinked, middle of chain) <-> D-Alanine + two linked disacharide tripeptide murein units (uncrosslinked, middle of chain) | cytosol | 3.4.17.13 | - | -
rxn08897: murein D,D-endopeptidase (murein5px4p) (periplasm) | H2O + two disacharide linked murein units, pentapeptide crosslinked tetrapeptide (A2pm->D-ala) (middle of chain) <-> two linked disacharide pentapeptide and tetrapeptide murein units (uncrosslinked, middle of chain) | cytosol | - | - | -
rxn03902: UDPMurAc(oyl-L-Ala-D-gamma-Glu-L-Lys-D-Ala-D-Ala):undecaprenyl- | Undecaprenylphosphate + UDP-N-acetylmuramoyl-L-alanyl-D-glutamyl-L-lysyl-D-alanyl-D-alanine <-> UMP + N-acetylmuramoyl-L-alanyl-D-glutamyl-L-lysyl-D-alanyl-D-alanine-diphosphoundecaprenol | cytosol | 2.7.8.13 | - | -
rxn03405: UDP-N-acetylglucosamine-N-acetylmuramyl-(pentapeptide)pyrophosphoryl-undecaprenol N-acetylglucosamine transferase | UDP-N-acetylglucosamine + N-acetylmuramoyl-L-alanyl-D-glutamyl-L-lysyl-D-alanyl-D-alanine-diphosphoundecaprenol <-> UDP + Undecaprenyl-diphospho-N-acetylmuramoyl-(N-acetylglucosamine)-L-alanyl-D-glutamyl-L-lysyl-D-alanyl-D-alanine | cytosol | 2.4.1.227 | - | -
rxn03406: Undecaprenyl-diphospho-N-acetylmuramoyl-(N-acetylglucosamine)- | ATP + NH3 + Undecaprenyl-diphospho-N-acetylmuramoyl-(N-acetylglucosamine)-L-alanyl-D-glutamyl-L-lysyl-D-alanyl-D-alanine -> ADP + Phosphate + H+ + Undecaprenyl-diphospho-N-acetylmuramoyl-(N-acetylglucosamine)-L-alanyl-D-glutaminyl-L-lysyl-D-alanyl-D-alanine | cytosol | 6.3.1.2 | - | -
rxn04676: D-xylulose-5-phosphate:thiamin diphosphate | TPP + D-Xylulose5-phosphate <-> Glyceraldehyde3-phosphate + 2-(1,2-Dihydroxyethyl)-TPP | cytosol | 2.2.1.1, 2.2.1.3 | - | -
rxn04678: D-Sedoheptulose-7-phosphate:thiamin diphosphate | TPP + Sedoheptulose7-phosphate <-> ribose-5-phosphate + 2-(1,2-Dihydroxyethyl)-TPP | cytosol | 2.2.1.1 | - | -
rxn04866 | NADPH + H+ + GDP-4-keto-6-L-deoxygalactose -> NADP + GDP-L-fucose | cytosol | 1.1.1.271 | - | -
rxn06581: GDP-L-fucose:beta-D-galactosyl-R 2-fucosyltransferase | GDP-L-fucose + beta-D-Galactosyl-R <-> GDP + alpha-L-Fucosyl-1,2-beta-D-galactosyl-R | cytosol | 2.4.1.69 | - | -
rxn05050: 5'-ribonucleotide phosphohydrolase | H2O + 5'-Ribonucleotide -> Phosphate + H+ + Ribonucleoside | cytosol | 3.1.3.5 | - | -
rxn05085: D-glucitol:NADP+ oxidoreductase | NADPH + H+ + L-Sorbose -> NADP + Sorbitol | cytosol | 1.1.1.289 | - | -
rxn05247: FACOAL140(ISO) | ATP + CoA + H+ + fa1 -> PPi + AMP + fa1coa | cytosol | 6.2.1.3 | - | -
rxn05248: FACOAL150(anteiso) | ATP + CoA + H+ + fa4 -> PPi + AMP + fa4coa | cytosol | 6.2.1.3 | - | -
rxn05249: FACOAL150(ISO) | ATP + CoA + H+ + fa3 -> PPi + AMP + fa3coa | cytosol | 6.2.1.3 | - | -
rxn05250: FACOAL160(ISO) | ATP + CoA + H+ + fa6 -> PPi + AMP + fa6coa | cytosol | 6.2.1.3 | - | -
rxn05251: FACOAL170(anteiso) | ATP + CoA + H+ + fa12 -> PPi + AMP + fa12coa | cytosol | 6.2.1.3 | - | -
rxn05252: FACOAL170(ISO) | ATP + CoA + H+ + fa11 -> PPi + AMP + fa11coa | cytosol | 6.2.1.3 | - | -
rxn05733: cysteine synthase (Thiosulfate) | H2S2O3 + O-Acetyl-L-serine + trdrd -> Acetate + Sulfite + L-Cysteine + trdox | cytosol | 4.2.99.8, 2.5.1.47, 2.5.1.49 | - | -
rxn05778 | NADH + NH3 + 2-Oxo acid -> H2O + NAD + alpha-Amino acid | cytosol | 1.4.1.1, 1.4.1.2, 1.4.1.3, 1.4.1.4, 1.4.1.5, 1.4.1.7, 1.4.1.8, 1.4.1.9, 1.4.1.10, 1.4.1.12, 1.4.1.15, 1.4.1.19, 1.4.1.20 | - | -
rxn05779 | NADPH + NH3 + 2-Oxo acid -> H2O + NADP + alpha-Amino acid | cytosol | 1.4.1.1, 1.4.1.2, 1.4.1.3, 1.4.1.4, 1.4.1.5, 1.4.1.7, 1.4.1.8, 1.4.1.9, 1.4.1.10, 1.4.1.12, 1.4.1.15, 1.4.1.19, 1.4.1.20 | - | -
rxn05872: Secondary_alcohol:NAD+ oxidoreductase | NADH + H+ + Ketone -> NAD + Secondary alcohol | cytosol | 1.1.1.1 | - | -
rxn05874: Orthophosphoric-monoester phosphohydrolase (alkaline optimum) | H2O + Phosphate monoester -> Phosphate + Alcohol + H+ | cytosol | 3.1.3.1, 3.1.3.2 | - | -
rxn12013: thiol-containing-reductant:hydroperoxide oxidoreductase | H2O + Alcohol + R-S-S-R -> 2 RSH + ROOH | cytosol | 1.11.1.15 | - | -
rxn07199: thiol-containing-reductant:hydroperoxide oxidoreductase | 2 RSH + ROOH <-> H2O + ROH + R-S-S-R | cytosol | 1.11.1.15 | - | -
rxn05934: L-Histidinal:NAD+ oxidoreductase | 2 NADH + H+ + L-Histidine -> H2O + 2 NAD + L-Histidinal | cytosol | 1.1.1.23 | - | -
rxn05994: acyl-[acyl-carrier-protein]:NAD+ oxidoreductase | NADH + H+ + trans-2,3-Dehydroacyl-[acyl-carrier protein] -> NAD + Acyl-[acyl-carrier protein] | cytosol | 1.3.1.9 | - | -
rxn05995: Acyl-[acyl-carrier protein]:NADP+ oxidoreductase (A-specific) | NADPH + H+ + trans-2,3-Dehydroacyl-[acyl-carrier protein] -> NADP + Acyl-[acyl-carrier protein] | cytosol | 1.3.1.10, 1.3.1.39 | - | -
rxn06108: NADH:ubiquinone oxidoreductase | NADH + H+ + Q -> NAD + QH2 | cytosol | 1.6.5.3 | - | -
rxn06182: Protein-tyrosine-phosphate phosphohydrolase | H2O + Protein tyrosine phosphate -> Phosphate + H+ + Protein tyrosine | cytosol | 3.1.3.48 | - | -
rxn06209: UDP-N-acetyl-D-glucosamine:phosphatidylinositol | UDP-N-acetylglucosamine + 1-Phosphatidyl-myo-inositol <-> UDP + N-Acetyl-D-glucosaminylphosphatidylinositol | cytosol | 2.4.1.198 | - | -
rxn06244: UDPgalactose:beta-D-galactosyl-1,4-N-acetyl-D-glucosaminide | UDP-galactose + beta-D-Galactosyl-1,4-N-acetyl-D-glucosaminyl-R <-> UDP + alpha-D-Galactosyl-1,3-beta-D-galactosyl-1,4-N-acetyl-D- glucosaminyl-R | cytosol | 2.4.1.87 | - | -
rxn06285 | S-Adenosyl-L-methionine + DNA adenine -> S-Adenosyl-homocysteine + H+ + DNA 6-methylaminopurine | cytosol | 2.1.1.72 | - | -
rxn09557: uroporphyrinogen methyltransferase | 2 S-Adenosyl-L-methionine + UroporphyrinogenIII <-> 2 S-Adenosyl-homocysteine + 4 H+ + Sirohydrochlorin | cytosol | 2.1.1.107 | - | -
rxn12221: sirohydrochlorin ferrochelatase | Fe2+ + Sirohydrochlorin <-> 2 H+ + Siroheme | cytosol | - | - | -
rxn06298: tRNA-uridine uracilmutase | tRNA uridine -> tRNA pseudouridine | cytosol | 5.4.99.12 | - | -
rxn06328: alpha-L-fucoside fucohydrolase | H2O + alpha-L-Fucoside -> Alcohol + L-Fucose | cytosol | 3.2.1.51 | - | -
rxn06394 | H2O + GM3 -> Neu5Ac + LacCer | cytosol | 3.2.1.18 | - | -
rxn06485: tRNA-guanine:queuine tRNA-ribosyltransferase | Base Q + tRNA guanine -> H+ + Guanine + tRNA queuine | cytosol | 2.4.2.29 | - | -
rxn06525: NADH:protein-disulfide oxidoreductase | NAD + Protein dithiol -> NADH + H+ + Protein disulfide | cytosol | 1.8.1.8 | - | -
rxn06526: NADPH:protein-disulfide oxidoreductase | NADP + Protein dithiol <-> NADPH + H+ + Protein disulfide | cytosol | 1.8.1.8 | - | -
rxn06624: Aminoacyl-tRNA aminoacylhydrolase | H2O + N-Substituted aminoacyl-tRNA -> H+ + tRNA + N-Substituted amino acid | cytosol | 3.1.1.29 | - | -
rxn06641: 2'-Deoxyribonucleoside diphosphate:oxidized-thioredoxin | trdrd + Ribonucleoside diphosphate -> H2O + 2'-Deoxyribonucleoside diphosphate + trdox | cytosol | 1.17.4.1 | - | -
rxn06648: 2'-Deoxyribonucleoside triphosphate:oxydized-thioredoxin | Ribonucleoside triphosphate + trdrd -> H2O + 2'-Deoxyribonucleoside triphosphate + trdox | cytosol | 1.17.4.2 | - | -
rxn06655 | 3 NADPH + 3 O2 + 3 H+ + Methostenol -> 4 H2O + 3 NADP + CO2 + Lathosterol | cytosol | 1.1.1.170, 1.1.1.270, 1.14.13.72 | - | -
rxn06701: Digalactosyl-diacylglycerol galactohydrolase | H2O + DGDG -> Galactose + MGDG | cytosol | 3.2.1.22 | - | -
rxn06760 | H2O + GD1a -> Neu5Ac + GM1 | cytosol | 3.2.1.18 | - | -
rxn06751: D-Galactosyl-N-acetyl-D-galactosaminyl-(N-acetylneuraminyl)-D- | H2O + GM1 -> Galactose + GM2 | cytosol | 3.2.1.23 | - | -
rxn06752 | H2O + GM2 -> Neu5Ac + GA2 | cytosol | 3.2.1.18 | - | -
rxn06768: Formate acetyltransferase-glycine | S-Adenosyl-L-methionine + Dihydroflavodoxin + [Formate C-acetyltransferase]-glycine <-> L-Methionine + 5'-Deoxyadenosine + Flavodoxin semiquinone + [Formate C-acetyltransferase]-glycin-2-yl radical | cytosol | 1.97.1.4 | - | -
rxn06889 | cis-3-Chloro-2-propene-1-ol -> 2 H+ + cis-3-Chloroallyl aldehyde | cytosol | 1.1.1.1 | - | -
rxn06947: Formyl-L-methionyl peptide amidohydrolase | H2O + Formyl-L-methionyl peptide <-> Formate + H+ + Methionyl peptide | cytosol | 3.5.1.88 | - | -
rxn06958: rubredoxin:superoxide oxidoreductase | 2 H+ + O2- + Reduced rubredoxin <-> H2O2 + Oxidized rubredoxin | cytosol | 1.15.1.2 | - | -
rxn07056 | H2O + Amide -> NH3 + Carboxylic acid | cytosol | 3.5.1.1, 3.5.1.2, 3.5.1.3, 3.5.1.4, 3.5.1.5, 3.5.1.6, 3.5.1.12, 3.5.1.19, 3.5.1.20, 3.5.1.29, 3.5.1.30, 3.5.1.35, 3.5.1.38, 3.5.1.42, 3.5.1.43, 3.5.1.44 | - | -
rxn07059 | NH3 + Amide -> H2O + H+ + Amidines | cytosol | 3.5.3.5, 3.5.3.6, 3.5.3.9, 3.5.3.12, 3.5.3.13 | - | -
rxn07846 | 2 GTP <-> 2 PPi + cdiGMP | cytosol | 4.6.1.- | - | -
rxn08294: diacylglycerol kinase (n-C12:0) | ATP + 1,2-Diacyl-sn-glycerol didodecanoyl -> ADP + 1,2-didodecanoyl-sn-glycerol 3-phosphate | cytosol | 2.7.1.107 | - | -
rxn08295: diacylglycerol kinase (n-C14:0) | ATP + 1,2-Diacyl-sn-glycerol ditetradecanoyl -> ADP + 1,2-ditetradecanoyl-sn-glycerol 3-phosphate | cytosol | 2.7.1.107 | - | -
rxn08296: diacylglycerol kinase (n-C14:1) | ATP + 1,2-Diacyl-sn-glycerol ditetradec-7-enoyl -> ADP + 1,2-ditetradec-7-enoyl-sn-glycerol 3-phosphate | cytosol | 2.7.1.107 | - | -
rxn08297: diacylglycerol kinase (n-C16:0) | ATP + 1,2-Diacyl-sn-glycerol dihexadecanoyl -> ADP + 1,2-dihexadecanoyl-sn-glycerol 3-phosphate | cytosol | 2.7.1.107 | - | -
rxn08298: diacylglycerol kinase (n-C16:1) | ATP + 1,2-Diacyl-sn-glycerol dihexadec-9-enoyl -> ADP + 1,2-dihexadec-9-enoyl-sn-glycerol 3-phosphate | cytosol | 2.7.1.107 | - | -
rxn08299: diacylglycerol kinase (n-C18:0) | ATP + 1,2-Diacyl-sn-glycerol dioctadecanoyl -> ADP + 1,2-dioctadecanoyl-sn-glycerol 3-phosphate | cytosol | 2.7.1.107 | - | -
rxn08300: diacylglycerol kinase (n-C18:1) | ATP + 1,2-Diacyl-sn-glycerol dioctadec-11-enoyl -> ADP + 1,2-dioctadec-11-enoyl-sn-glycerol 3-phosphate | cytosol | 2.7.1.107 | - | -
rxn08386: enoyl-[acyl-carrier-protein] reductase (NADH) (n-C12:1) | NADH + H+ + trans-3-cis-5-dodecenoyl-[acyl-carrier protein] -> NAD + cis-dodec-5-enoyl-[acyl-carrier protein] | cytosol | 1.3.1.9 | - | -
rxn08387: enoyl-[acyl-carrier-protein] reductase (NADPH) (n-C12:1) | NADPH + H+ + trans-3-cis-5-dodecenoyl-[acyl-carrier protein] -> NADP + cis-dodec-5-enoyl-[acyl-carrier protein] | cytosol | 1.3.1.10 | - | -
rxn08390: enoyl-[acyl-carrier-protein] reductase (NADH) (n-C14:1) | NADH + H+ + trans-3-cis-7-myristoleoyl-[acyl-carrier protein] -> NAD + Tetradecenoyl-ACP | cytosol | 1.3.1.9 | - | -
rxn08391: enoyl-[acyl-carrier-protein] reductase (NADPH) (n-C14:1) | NADPH + H+ + trans-3-cis-7-myristoleoyl-[acyl-carrier protein] -> NADP + Tetradecenoyl-ACP | cytosol | 1.3.1.10 | - | -
rxn08394: enoyl-[acyl-carrier-protein] reductase (NADH) (n-C16:1) | NADH + H+ + trans-3-cis-9-palmitoleoyl-[acyl-carrier protein] -> NAD + Hexadecenoyl-ACP | cytosol | 1.3.1.9 | - | -
rxn08395: enoyl-[acyl-carrier-protein] reductase (NADPH) (n-C16:1) | NADPH + H+ + trans-3-cis-9-palmitoleoyl-[acyl-carrier protein] -> NADP + Hexadecenoyl-ACP | cytosol | 1.3.1.10 | - | -
rxn08396: enoyl-[acyl-carrier-protein] reductase (NADH) (n-C18:0) | NADH + H+ + trans-octadec-2-enoyl-[acyl-carrier protein] -> NAD + Octadecanoyl-ACP | cytosol | 1.3.1.9 | - | -
rxn08397: enoyl-[acyl-carrier-protein] reductase (NADPH) (n-C18:0) | NADPH + H+ + trans-octadec-2-enoyl-[acyl-carrier protein] -> NADP + Octadecanoyl-ACP | cytosol | 1.3.1.10 | - | -
rxn08398: enoyl-[acyl-carrier-protein] reductase (NADH) (n-C18:1) | NADH + H+ + trans-3-cis-11-vacceoyl-[acyl-carrier protein] -> NAD + Octadecenoyl-ACP | cytosol | 1.3.1.9 | - | -
rxn08399: enoyl-[acyl-carrier-protein] reductase (NADPH) (n-C18:1) | NADPH + H+ + trans-3-cis-11-vacceoyl-[acyl-carrier protein] -> NADP + Octadecenoyl-ACP | cytosol | 1.3.1.10 | - | -
rxn08448: fatty-acid-CoA ligase (decanoate transport via vectoral Co-A coupling) | ATP + CoA + H+ + Decanoate -> PPi + AMP + Decanoyl-CoA | cytosol | 6.2.1.3 | - | -
rxn08449: fatty-acid-CoA ligase (dodecanoate transport via vectoral Co-A coupling) | ATP + CoA + H+ + ddca -> PPi + AMP + Lauroyl-CoA | cytosol | 6.2.1.3 | - | -
rxn08451: fatty-acid-CoA ligase (tetradecenoate transport via vectoral Co-A coupling) | ATP + CoA + H+ + tetradecenoate -> PPi + AMP + Tetradecenoyl-CoA | cytosol | 6.2.1.3 | - | -
rxn08453: fatty-acid-CoA ligase (hexadecenoate transport via vectoral Co-A coupling) | ATP + CoA + H+ + hexadecenoate -> PPi + AMP + Hexadecenoyl-CoA | cytosol | 6.2.1.3 | - | -
rxn08454: fatty-acid-CoA ligase (octadecanoate transport via vectoral Co-A coupling) | ATP + CoA + H+ + ocdca -> PPi + AMP + strcoa | cytosol | 6.2.1.3 | - | -
rxn08455: fatty-acid-CoA ligase (octadecenoate transport via vectoral Co-A coupling) | ATP + CoA + H+ + octadecenoate -> PPi + AMP + Octadecenoyl-CoA | cytosol | 6.2.1.3 | - | -
rxn08456: fatty-acid-CoA ligase (hexanoate transport via vectoral Co-A coupling) | ATP + CoA + H+ + Hexanoate -> PPi + AMP + Hexanoyl-CoA | cytosol | 6.2.1.3 | - | -
rxn08457: fatty-acid-CoA ligase (octanoate transport via vectoral Co-A coupling) | ATP + CoA + H+ + octanoate -> PPi + AMP + Octanoyl-CoA | cytosol | 6.2.1.3 | - | -
rxn08857: Lysyl-tRNA synthetase | ATP + L-Lysine + H+ + tRNA(Lys) -> PPi + AMP + L-Lysine-tRNA (Lys) | cytosol | 6.1.1.6 | - | -
rxn08926: murein L,D-carboxypeptidase (murein5px4p) (periplasm) | H2O + two disacharide linked murein units, pentapeptide crosslinked tetrapeptide (A2pm->D-ala) (middle of chain) <-> Ala-Ala + two disacharide linked murein units, tripeptide crosslinked tetrapeptide (A2pm->D-ala) (middle of chain) | cytosol | 3.4.17.13 | - | -
rxn08928: murein L,D-carboxypeptidase (murein5p5p) (periplasm) | H2O + two linked disacharide pentapeptide murein units (uncrosslinked, middle of chain) <-> Ala-Ala + two linked disacharide pentapeptide and tripeptide murein units (uncrosslinked, middle of chain) | cytosol | 3.4.17.13 | - | -
rxn08930: murein L,D-carboxypeptidase (murein5px3p) (periplasm) | H2O + two disacharide linked murein units, pentapeptide corsslinked tripeptide (A2pm->A2pm) (middle of chain) <-> Ala-Ala + two disacharide linked murein units, tripeptide crosslinked tripeptide (A2pm->A2pm) (middle of chain) | cytosol | 3.4.17.13 | - | -
rxn09010: 5'-nucleotidase (dIMP) | H2O + dIMP -> Phosphate + H+ + Deoxyinosine | cytosol | 3.1.3.5 | - | -
rxn09016: Nucleoside triphosphate tripolyhydrolase | H2O + GTP -> H+ + Guanosine + Triphosphate | cytosol | 3.1.5.1 | - | -
rxn00104: ATP:polyphosphate phosphotransferase | ADP + H+ + Triphosphate -> ATP + PPi | cytosol | 2.7.4.1 | - | -
rxn09176: polyphosphate kinase | ATP + Phosphate + H+ <-> ADP + PPi | cytosol | 2.7.4.1 | - | -
rxn09340: UDP-N-acetyl-D-galactosamine pyrophosphohydrolase (periplasm) | H2O + UDP-N-acetyl-D-galactosamine -> UMP + N-Acetyl-D-galactosamine 1-phosphate | cytosol | 3.6.1.45 | - | -
rxn08035: N-acetyl-D-galactosamine 1-phosphatase (periplasm) | H2O + N-Acetyl-D-galactosamine 1-phosphate -> Phosphate + H+ + N-Acetyl-D-chondrosamine | cytosol | 3.1.3.10 | - | -
rxn09341: UDP-N-acetyl-D-glucosamine pyrophosphohydrolase (periplasm) | H2O + UDP-N-acetylglucosamine -> UMP + N-Acetyl-D-glucosamine1-phosphate | cytosol | 3.6.1.45 | - | -
rxn09348: UDPgalactose pyrophosphohydrolase | H2O + UDP-galactose -> UMP + D-Galactose 1-phosphate | cytosol | 3.6.1.45 | - | -
rxn09355: UDP-D-glucuronate pyrophosphohydrolase (periplasm) | H2O + UDPglucuronate -> UMP + D-Glucuronate 1-phosphate | cytosol | 3.6.1.45 | - | -
rxn09399: 1,4-alpha-glucan branching enzyme | Amylose <-> Glycogen | cytosol | 2.4.1.18 | - | -
rxn05740: cpd00155 phosphorylase | Phosphate + H+ + Glycogen <-> Glucose-1-phosphate + glycogen(n-1) | cytosol | 2.4.1.1 | - | -
rxn10363: glycogen phosphorylase | Phosphate + H+ + branching glycogen <-> Glucose-1-phosphate + glycogen(n-1)branch | cytosol | 2.4.1.1 | - | -
rxn09398: glycogen synthase (UDPGlc) | UDP-glucose + glycogen(n-1) <-> UDP + Glycogen | cytosol | 2.4.1.11 | - | -
rxn08605: 1,4-alpha-glucan branching enzyme (glycogen -> bglycogen) | Glycogen <-> branching glycogen | cytosol | 2.4.1.18 | - | -
rxn09445: fatty-acid--CoA ligase (n-C26:0), peroxisomal | ATP + CoA + H+ + hexacosanoate -> PPi + AMP + Hexacosanoyl-CoA | cytosol | 6.2.1.3 | - | -
rxn09446: fatty-acid--CoA ligase (n-C24:0), peroxisomal | ATP + CoA + H+ + tetracosanoate -> PPi + AMP + Lignoceroyl-CoA | cytosol | 6.2.1.3 | - | -
rxn09447: fatty-acid--CoA ligase (octadecynoate) | ATP + CoA + H+ + octadecynoate -> PPi + AMP + Octadecynoyl-CoA | cytosol | 6.2.1.3 | - | -
rxn09523: NADH dehydrogenase, mitochondrial | NADH + H+ + Ubiquinone-6 -> NAD + Ubiquinol-6 | cytosol | 1.6.99.3 | - | -
rxn09632: thiamin diphosphatase, extracellular | 2 H2O + TPP -> 2 Phosphate + 2 H+ + Thiamin | cytosol | 3.1.3.2 | - | -
rxn09633: 4-amino-5-hydroxymethyl-2-methylpyrimidine synthetase | AIR -> Phosphate + Glycolaldehyde + Toxopyrimidine | cytosol | - | - | -
rxn09952: alpha-amylase | Starch <-> Dextrin | cytosol | 3.2.1.1 | - | -
rxn09995: xylan 1,4-beta-xylosidase | H2O + 1,4-beta-D-Xylan <-> Xylose | cytosol | 3.2.1.37 | - | -
rxn10019: fatty-acid--CoA ligase (Iso-C16:1) | ATP + CoA + Fatty acid (Iso-C16:1) -> PPi + AMP + Iso-C16:1 CoA | cytosol | 6.2.1.3 | - | -
rxn10020: fatty-acid--CoA ligase (anteiso-C17:1) | ATP + CoA + Fatty acid (Anteiso-C17:1) -> PPi + AMP + Anteiso-C17:1 CoA | cytosol | 6.2.1.3 | - | -
rxn10021: fatty-acid--CoA ligase (Iso-C17:1) | ATP + CoA + Fatty acid (Iso-C17:1) -> PPi + AMP + Iso-C17:1 CoA | cytosol | 6.2.1.3 | - | -
rxn10054: dCMP deaminase (CMP) | H2O + CMP + H+ -> NH3 + UMP | cytosol | 3.5.4.12 | - | -
rxn10056: NAD kinase (GTP) | NAD + GTP -> NADP + GDP | cytosol | 2.7.1.23 | - | -
rxn10058: NAD kinase (dGTP) | NAD + dGTP -> NADP + dGDP | cytosol | 2.7.1.23 | - | -
rxn10060: NAD kinase (dTTP) | NAD + TTP -> NADP + dTDP | cytosol | 2.7.1.23 | - | -
rxn10111: Phosphatidylserine syntase (Ecoli) | L-Serine + CDP-diacylglycerol -> CMP + phosphatidylserine (Ecoli) | cytosol | 2.7.8.8 | - | -
rxn10110: Phosphatidylserine decarboxylase (Ecoli) | H+ + phosphatidylserine (Ecoli) -> CO2 + Phosphatidylethanolamine (Ecoli) | cytosol | 4.1.1.65 | - | -
rxn10192: CDP-glycerol:poly(glycerophosphate) glycerophosphotransferase | 45 CDPglycerol + N-Acetyl-beta-D-mannosaminyl-1,4-N-acetyl-D- glucosaminyldiphosphoundecaprenol -> 45 CMP + Prenol-45n teichoic acid | cytosol | 2.7.8.12 | - | -
rxn10232: isoheptadecanoyl-phosphatidylserine decarboxylase | CO2 + Diisoheptadecanoylphosphatidylethanolamine -> 2 H+ + Diisoheptadecanoylphosphatidylserine | cytosol | 4.1.1.65 | - | -
rxn10233: anteisoheptadecanoyl-phosphatidylserine decarboxylase | CO2 + Dianteisoheptadecanoylphosphatidylethanolamine -> 2 H+ + Dianteisoheptadecanoylphosphatidylserine | cytosol | 4.1.1.65 | - | -
rxn10234: isotetradecanoyl-phosphatidylserine decarboxylase | CO2 + Diisotetradecanoylphosphatidylethanolamine -> 2 H+ + Diisotetradecanoylphosphatidylserine | cytosol | 4.1.1.65 | - | -
rxn10235: isopentadecanoyl-phosphatidylserine decarboxylase | CO2 + Diisopentadecanoylphosphatidylethanolamine -> 2 H+ + Diisopentadecanoylphosphatidylserine | cytosol | 4.1.1.65 | - | -
rxn10236: anteisopentadecanoyl-phosphatidylserine decarboxylase | CO2 + Dianteisopentadecanoylphosphatidylethanolamine -> 2 H+ + Dianteisopentadecanoylphosphatidylserine | cytosol | 4.1.1.65 | - | -
rxn10237: isohexadecanoyl-phosphatidylserine decarboxylase | CO2 + Diisohexadecanoylphosphatidylethanolamine -> 2 H+ + Diisohexadecanoylphosphatidylserine | cytosol | 4.1.1.65 | - | -
rxn10253: isoheptadecanoyl-Diacylglycerol kinase | ATP + 1,2-Diisoheptadecanoyl-sn-glycerol -> ADP + 1,2-diisoheptadecanoyl-sn-glycerol 3-phosphate | cytosol | 2.7.1.107 | - | -
rxn10254: anteisoheptadecanoyl-Diacylglycerol kinase | ATP + 1,2-Dianteisoheptadecanoyl-sn-glycerol -> ADP + 1,2-dianteisoheptadecanoyl-sn-glycerol 3-phosphate | cytosol | 2.7.1.107 | - | -
rxn10255: isotetradecanoyl-Diacylglycerol kinase | ATP + 1,2-Diisotetradecanoyl-sn-glycerol -> ADP + 1,2-diisotetradecanoyl-sn-glycerol 3-phosphate | cytosol | 2.7.1.107 | - | -
rxn10256: isopentadecanoyl-Diacylglycerol kinase | ATP + 1,2-Diisopentadecanoyl-sn-glycerol -> ADP + 1,2-diisopentadecanoyl-sn-glycerol 3-phosphate | cytosol | 2.7.1.107 | - | -
rxn10257: anteisopentadecanoyl-Diacylglycerol kinase | ATP + 1,2-Dianteisopentadecanoyl-sn-glycerol -> ADP + 1,2-dianteisopentadecanoyl-sn-glycerol 3-phosphate | cytosol | 2.7.1.107 | - | -
rxn10258: isohexadecanoyl-Diacylglycerol kinase | ATP + 1,2-Diisohexadecanoyl-sn-glycerol -> ADP + 1,2-diisohexadecanoyl-sn-glycerol 3-phosphate | cytosol | 2.7.1.107 | - | -
rxn10289: palmitoyl-lipoteichoic acid synthesis (n=24), linked, unsubstituted | 24 CDPglycerol + Diglucosyl-1,2 dipalmitoylglycerol -> 24 CMP + Palmitoyllipoteichoic acid (n=24), linked, unsubstituted | cytosol | 2.7.8.12 | - | -
rxn10290: myristoyl-lipoteichoic acid synthesis (n=24), linked, unsubstituted | 24 CDPglycerol + Diglucosyl-1,2 dimyristoylglycerol -> 24 CMP + Myristoyllipoteichoic acid (n=24), linked, unsubstituted | cytosol | 2.7.8.12 | - | -
rxn10291: stearoyl-lipoteichoic acid synthesis (n=24), linked, unsubstituted | 24 CDPglycerol + Diglucosyl-1,2 distearoylglycerol -> 24 CMP + Stearoyllipoteichoic acid (n=24), linked, unsubstituted | cytosol | 2.7.8.12 | - | -
rxn10292: isoheptadecanoyl-lipoteichoic acid synthesis (n=24), linked, unsubstituted | 24 CDPglycerol + Diglucosyl-1,2 diisoheptadecanoylglycerol -> 24 CMP + Isoheptadecanoyllipoteichoic acid (n=24), linked, unsubstituted | cytosol | 2.7.8.12 | - | -
rxn10293: anteisoheptadecanoyl-lipoteichoic acid synthesis (n=24), linked, unsubstituted | 24 CDPglycerol + Diglucosyl-1,2 dianteisoheptadecanoylglycerol -> 24 CMP + Anteisoheptadecanoyllipoteichoic acid (n=24), linked, unsubstituted | cytosol | 2.7.8.12 | - | -
rxn10294: isotetradecanoyl-lipoteichoic acid synthesis (n=24), linked, unsubstituted | 24 CDPglycerol + Diglucosyl-1,2 diisotetradecanoylglycerol -> 24 CMP + Isotetradecanoyllipoteichoic acid (n=24), linked, unsubstituted | cytosol | 2.7.8.12 | - | -
rxn10295: isopentadecanoyl-lipoteichoic acid synthesis (n=24), linked, unsubstituted | 24 CDPglycerol + Diglucosyl-1,2 diisopentadecanoylglycerol -> 24 CMP + Isopentadecanoyllipoteichoic acid (n=24), linked, unsubstituted | cytosol | 2.7.8.12 | - | -
rxn10296: anteisopentadecanoyl-lipoteichoic acid synthesis (n=24), linked, unsubstituted | 24 CDPglycerol + Diglucosyl-1,2 dianteisopentadecanoylglycerol -> 24 CMP + Anteisopentadecanoyllipoteichoic acid (n=24), linked, unsubstituted | cytosol | 2.7.8.12 | - | -
rxn10297: isohexadecanoyl-lipoteichoic acid synthesis (n=24), linked, unsubstituted | 24 CDPglycerol + Diglucosyl-1,2 diisohexadecanoylglycerol -> 24 CMP + Isohexadecanoyllipoteichoic acid (n=24), linked, unsubstituted | cytosol | 2.7.8.12 | - | -
rxn10404: fatty-acid--CoA ligase (Iso-C14:0) | ATP + CoA + H+ + fa1 -> PPi + AMP + Iso-C14:0 CoA | cytosol | 6.2.1.3 | - | -
rxn10405: fatty-acid--CoA ligase (anteiso-C15:0) | ATP + CoA + H+ + fa4 -> PPi + AMP + Anteiso-C15:0 CoA | cytosol | 6.2.1.3 | - | -
rxn10406: fatty-acid--CoA ligase (Iso-C15:0) | ATP + CoA + H+ + fa3 -> PPi + AMP + Iso-C15:0 CoA | cytosol | 6.2.1.3 | - | -
rxn10407: fatty-acid--CoA ligase (Iso-C16:0) | ATP + CoA + H+ + fa6 -> PPi + AMP + Iso-C16:0 CoA | cytosol | 6.2.1.3 | - | -
rxn10408: fatty-acid--CoA ligase (anteiso-C17:0) | ATP + CoA + H+ + fa12 -> PPi + AMP + Anteiso-C17:0 CoA | cytosol | 6.2.1.3 | - | -
rxn10409: fatty-acid--CoA ligase (Iso-C17:0) | ATP + CoA + H+ + fa11 -> PPi + AMP + Iso-C17:0 CoA | cytosol | 6.2.1.3 | - | -
rxn11550: S-Adenosyl-L-methionine:tRNA (guanine-N7-)-methyltransferase | S-Adenosyl-L-methionine + tRNA guanine -> S-Adenosyl-homocysteine + tRNA containing N7-methylguanine | cytosol | 2.1.1.33 | - | -
rxn11564: S-Adenosyl-L-methionine:tRNA (guanosine-2'-O-)-methyltransferase | S-Adenosyl-L-methionine + tRNA guanine -> S-Adenosyl-homocysteine + H+ + tRNA containing 2'-O-methylguanosine | cytosol | 2.1.1.34 | - | -
rxn12218: ferrochelatase | Fe2+ + Protoporphyrin <-> Heme + 2 H+ | cytosol | - | - | -
rxn12778: adenine phosphoribosyltransferase | PPi + AICAR <-> PRPP + C04051 | cytosol | 2.4.2.7 | - | -
rxn13420: 3-Hydroxybutyryl-CoA-hydratase | H2O + Crotonyl-CoA <-> 3-Hydroxybutyryl-CoA | cytosol | - | - | -
rxn13421: 3-Hydroxybutyryl-CoA-reductase | NAD + 3-Hydroxybutyryl-CoA <-> NADH + H+ + Acetoacetyl-CoA | cytosol | - | - | -
rxn13705: ferredoxin-NADP reductase | NADP + H+ + ferrodoxin (reduced form 4:2) <-> NADPH + ferrodoxin (oxidized form 4:2) | cytosol | 1.18.1.2 | - | -
rxn13728: NADH dehydrogenase (methylmenaquinone7 & no proton) | NADH + H+ + methylmenaquinone 7 -> NAD + methymenaquinol 7 | cytosol | 1.6.99.3 | - | -
rxn13906: Spermidine dehydrogenase | 4-Aminobutanal + 1,3-Propanediamine + FADH2 -> H2O + FAD + Spermidine | cytosol | - | - | -
rxn13936: Peptidoglycan subunit synthesis | 2 Undecaprenyl-diphospho-N-acetylmuramoyl--N-acetylglucosamine-L-ala-D-glu-meso-2-6-diaminopimeloyl-D-ala-D-ala -> 2 H+ + 2 Bactoprenyl diphosphate + two linked disacharide pentapeptide murein units (uncrosslinked, middle of chain) | cytosol | - | - | -
rxn14093: ATP:N-acetyl-D-hexosamine 1-phosphotransferase | ATP + N-Acetyl-D-hexosamine <-> ADP + N-Acetyl-alpha-D-hexosamine 1-phosphate | cytosol | 2.7.1.162 | - | -
rxn14132: [enzyme]-S-sulfanylcysteine:tRNA-uridine sulfurtransferase(ATP-hydrolysing) | ATP + tRNA uridine + C15812 <-> PPi + AMP + C15811 + tRNA containing s2U | cytosol | 2.8.1.4 | - | -
rxn14357: GDP-mannose: D-fructose-6-phosphate 2-alpha-D-mannosyltransferase | GDP + Mannosylfructose 6-phosphate -> D-fructose-6-phosphate + GDP-mannose | cytosol | 2.4.1.246 | - | -